Gut microbiome atlas model msp_1661: Pentose phosphate pathway
Organism: unclassified Acholeplasmatales (metagenomic species pangenome msp_1661)
12 reactions.
The model file names no subsystems; reactions are grouped by the subsystem or pathway that their identifiers have in BiGG, VMH, KEGG or MetaCyc, so a group may be only a fragment of its pathway.

1. ATP:D-ribose 5-phosphotransferase (rxn00772), EC 2.7.1.15
   ATP + D-Ribose → ADP + ribose-5-phosphate  (cytosol)

2. ATP:D-ribose-5-phosphate pyrophosphotransferase (rxn00770), EC 2.7.6.1
   ATP + ribose-5-phosphate → AMP + PRPP  (cytosol)

3. D-Ribose-5-phosphate ketol-isomerase (rxn00777), EC 5.3.1.6
   ribose-5-phosphate ⇌ D-Ribulose5-phosphate  (cytosol)

4. D-Ribulose-5-phosphate 3-epimerase (rxn01116), EC 5.1.3.1
   D-Ribulose5-phosphate ⇌ D-Xylulose5-phosphate  (cytosol)

5. D-Xylulose 5-phosphate D-glyceraldehyde-3-phosphate-lyase (rxn01187), EC 4.1.2.9
   Phosphate + H+ + D-Xylulose5-phosphate → H2O + Glyceraldehyde3-phosphate + Acetylphosphate  (cytosol)

6. 2-Deoxy-D-ribose-5-phosphate acetaldehyde-lyase (rxn00784), EC 4.1.2.4
   deoxyribose-5-phosphate ⇌ Acetaldehyde + Glyceraldehyde3-phosphate  (cytosol)

7. D-Ribose 1,5-phosphomutase (rxn00778), EC 5.4.2.2, 5.4.2.7
   Ribose 1-phosphate ⇌ ribose-5-phosphate  (cytosol)

8. beta-D-Glucose:NAD+ 1-oxoreductase (rxn01108), EC 1.1.1.47
   NAD + beta-D-Glucose ⇌ NADH + H+ + Gluconolactone  (cytosol)

9. beta-D-Glucose:NADP+ 1-oxoreductase (rxn01109), EC 1.1.1.47
   NADP + beta-D-Glucose ⇌ NADPH + H+ + Gluconolactone  (cytosol)

10. ATP:2-dehydro-3-deoxy-D-gluconate 6-phosphotransferase (rxn01123), EC 2.7.1.45
   ATP + 2-keto-3-deoxygluconate → ADP + 2-Keto-3-deoxy-6-phosphogluconate  (cytosol)

11. 2-Deoxy-D-ribose 1-phosphate 1,5-phosphomutase (rxn01986), EC 5.4.2.7
   deoxyribose-1-phosphate ⇌ deoxyribose-5-phosphate  (cytosol)

12. Deoxyribokinase (rxn01987), EC 2.7.1.15
   ADP + deoxyribose-5-phosphate ⇌ ATP + Thyminose  (cytosol)